Pathway: Histidine metabolism - Corynebacterium belfantii
KEGG pathway cbel00340
Organism: Corynebacterium belfantii (Prokaryotes > Bacteria > Actinomycetota > Corynebacterium)
The steps and any description are KEGG's general ones. This genome's genes are matched to them by orthology.
Class: Metabolism > Amino acid metabolism

Histidine biosynthesis, PRPP => histidine (module M00026, complete in this genome):
Step 1: 5-Phospho-alpha-D-ribose 1-diphosphate <=> 1-(5-Phospho-D-ribosyl)-ATP. 1-(5-Phospho-D-ribosyl)-ATP + Diphosphate <=> ATP + 5-Phospho-alpha-D-ribose 1-diphosphate (R01071, EC 2.4.2.17). Catalysed by ATP phosphoribosyltransferase: hisG (ABMV07_07025).
Step 2: 1-(5-Phospho-D-ribosyl)-ATP => Phosphoribosyl-AMP. 1-(5-Phospho-D-ribosyl)-ATP + H2O <=> Phosphoribosyl-AMP + Diphosphate (R04035, EC 3.6.1.31). Catalysed by phosphoribosyl-ATP pyrophosphohydrolase: ABMV07_07030.
Step 3: Phosphoribosyl-AMP => 5-(5-Phospho-D-ribosylaminoformimino)-1-(5-phosphoribosyl)-imidazole-4-carboxamide. Phosphoribosyl-AMP + H2O <=> 5-(5-Phospho-D-ribosylaminoformimino)-1-(5-phosphoribosyl)-imidazole-4-carboxamide (R04037, EC 3.5.4.19). Catalysed by phosphoribosyl-AMP cyclohydrolase: hisI (ABMV07_08750).
Step 4: 5-(5-Phospho-D-ribosylaminoformimino)-1-(5-phosphoribosyl)-imidazole-4-carboxamide <=> N-(5'-Phospho-D-1'-ribulosylformimino)-5-amino-1-(5''-phospho-D-ribosyl)-4-imidazolecarboxamide (R04640, EC 5.3.1.16). Catalysed by phosphoribosyl isomerase A: priA (ABMV07_08765).
Step 5: N-(5'-Phospho-D-1'-ribulosylformimino)-5-amino-1-(5''-phospho-D-ribosyl)-4-imidazolecarboxamide => D-erythro-1-(Imidazol-4-yl)glycerol 3-phosphate. N-(5'-Phospho-D-1'-ribulosylformimino)-5-amino-1-(5''-phospho-D-ribosyl)-4-imidazolecarboxamide + L-Glutamine <=> D-erythro-1-(Imidazol-4-yl)glycerol 3-phosphate + 1-(5'-Phosphoribosyl)-5-amino-4-imidazolecarboxamide + L-Glutamate (R04558, EC 4.3.2.10). Catalysed by imidazole glycerol-phosphate synthase subunit HisF: hisF (ABMV07_08755); imidazole glycerol-phosphate synthase subunit HisH: hisH (ABMV07_08770).
Step 6: D-erythro-1-(Imidazol-4-yl)glycerol 3-phosphate => 3-(Imidazol-4-yl)-2-oxopropyl phosphate. D-erythro-1-(Imidazol-4-yl)glycerol 3-phosphate <=> 3-(Imidazol-4-yl)-2-oxopropyl phosphate + H2O (R03457, EC 4.2.1.19). Catalysed by imidazoleglycerol-phosphate dehydratase: hisB (ABMV07_08785).
Step 7: 3-(Imidazol-4-yl)-2-oxopropyl phosphate <=> L-Histidinol phosphate. L-Histidinol phosphate + 2-Oxoglutarate <=> 3-(Imidazol-4-yl)-2-oxopropyl phosphate + L-Glutamate (R03243, EC 2.6.1.9). Catalysed by histidinol-phosphate aminotransferase: ABMV07_00765, ABMV07_08790, cobC (ABMV07_09340).
Step 8: L-Histidinol phosphate => L-Histidinol. L-Histidinol phosphate + H2O <=> L-Histidinol + Orthophosphate (R03013, EC 3.1.3.15). Catalysed by histidinol-phosphatase: hisN (ABMV07_04030).
Step 9: L-Histidinol => L-Histidinal. L-Histidinol + NAD+ <=> L-Histidinal + NADH + H+ (R03012, EC 1.1.1.23). Catalysed by histidinol dehydrogenase: hisD (ABMV07_08795).
Step 10: L-Histidinal => L-Histidine. L-Histidinal + H2O + NAD+ <=> L-Histidine + NADH + H+ (R01163, EC 1.1.1.23). Catalysed by histidinol dehydrogenase: hisD.

Modules complete in this genome:
  Histidine biosynthesis, PRPP => histidine (M00026)
